A KEGG organism pathway
Organism: Acinetobacter tandoii (Prokaryotes > Bacteria > other Gammaproteobacteria > Acinetobacter)
Genes are placed on KEGG's reference pathway by orthology. The organism may not use every step.

Genes
* secY (FM020_01140): preprotein translocase subunit SecY [K03076]
* secE (FM020_14670): preprotein translocase subunit SecE [K03073]
* secG (FM020_14410): preprotein translocase subunit SecG [K03075]
* secD (FM020_01700): protein translocase subunit SecD [K03072]
* secF (FM020_01695): protein translocase subunit SecF [K03074]
* yajC (FM020_01705): preprotein translocase subunit YajC [K03210]
* yidC (FM020_16015): membrane protein insertase YidC [K03217]
* secA (FM020_13155): preprotein translocase subunit SecA [K03070; EC 7.4.2.8]
* secB (FM020_01535): protein-export chaperone SecB [K03071]
* FM020_12565: signal recognition particle protein [K03106; EC 3.6.5.4]
* ffs (FM020_09070): signal recognition particle sRNA small type [K01983]
* ftsY (FM020_07600): signal recognition particle-docking protein FtsY [K03110]
* tatA (FM020_13560): Sec-independent protein translocase subunit TatA [K03116]
* tatB (FM020_13565): twin-arginine translocase subunit TatB [K03117]
* tatC (FM020_13570): twin-arginine translocase subunit TatC [K03118]
* lepB (FM020_04680): signal peptidase I [K03100; EC 3.4.21.89]
* FM020_15770: lipoprotein signal peptidase [K03101; EC 3.4.23.36]

Name of this pathway: Protein export - Acinetobacter tandoii
KEGG pathway atn03060
Class: Genetic Information Processing > Folding, sorting and degradation

The protein export is the active transport of proteins from the cytoplasm to the exterior of the cell, or to the periplasmic compartment in Gram-negative bacteria. The sec dependent pathway is the general protein export system that transports newly synthesized proteins into or across the cell membrane. The translocation channel is formed from a conserved trimeric membrane protein complex, called the Sec61/SecY complex. The twin-arginine translocation (Tat) pathway is another protein transport system that transports folded proteins in bacteria, archaea, and chloroplasts. Many Tat systems comprise three functionally different membrane proteins, TatA, TatB, and TatC, but TatA and TatE seem to have overlapping functions, with TatA having by far the more important role.
